Dimethylallyl diphosphate biosynthesis in Streptomyces antioxidans

Class: Isoprenoid biosynthesis. Proteins placed by automatic annotation (unreviewed entries).

Sub-pathway: dimethylallyl diphosphate from (2E)-4-hydroxy-3-methylbutenyl diphosphate
Step 1 of 1: 4-hydroxy-3-methylbut-2-enyl diphosphate reductase (EC 1.17.7.4). Genes: ispH (VT50_0223940, A0A1V4D1B6)
  dimethylallyl diphosphate + 2 oxidized [2Fe-2S]-[ferredoxin] + H2O = (2E)-4-hydroxy-3-methylbut-2-enyl diphosphate + 2 reduced [2Fe-2S]-[ferredoxin] + 2 H(+) [RHEA:24825]
  isopentenyl diphosphate + 2 oxidized [2Fe-2S]-[ferredoxin] + H2O = (2E)-4-hydroxy-3-methylbut-2-enyl diphosphate + 2 reduced [2Fe-2S]-[ferredoxin] + 2 H(+) [RHEA:24488]

Sub-pathway: dimethylallyl diphosphate from isopentenyl diphosphate
Step 1 of 1: isopentenyl-diphosphate Delta-isomerase (EC 5.3.3.2). Genes: idi (VT50_0221450, A0A1V4D241)
  isopentenyl diphosphate = dimethylallyl diphosphate [RHEA:23284]
